N-acetylmuramate degradation in Rahnella woolbedingensis

Class: Amino-sugar metabolism. Proteins placed by automatic annotation (unreviewed entries).

Member: N-acetylmuramic acid 6-phosphate etherase (EC 4.2.1.126). Genes: murQ (D6C13_23155, A0A419N2R9), murQ (D6C13_15405, A0A419N7C8)
  N-acetyl-D-muramate 6-phosphate + H2O = N-acetyl-D-glucosamine 6-phosphate + (R)-lactate [RHEA:26410]
